Organism: Malus domestica
Source: MapMan bin assignment (PLAZA 5.0)

Genes assigned to this bin (1):
- MD15G1283600

MapMan bin: Coenzyme metabolism > chlorophyll metabolism > chlorophyll catabolism > PAO-phyllobilin pathway > red chlorophyll catabolite reductase (RCCR)
Identifier: 7.13.2.5.4
Parent bin: Coenzyme metabolism > chlorophyll metabolism > chlorophyll catabolism > PAO-phyllobilin pathway
